# Photosynthesis > calvin cycle > triosephosphate isomerase

Organism: Vanilla planifolia
Source: MapMan bin assignment (PLAZA 5.0)

Genes assigned to this bin (1):
- HPP92_027728

Identifier: 1.2.4
Parent bin: Photosynthesis > calvin cycle
